A KEGG organism pathway
Organism: Enterococcus durans (Prokaryotes > Bacteria > Bacilli > Enterococcus)
Genes are placed on KEGG's reference pathway by orthology. The organism may not use every step.
Only part of this genome's gene assignments is listed here.

## Interactions and regulation (reference wiring, genes placed by orthology)
LIU_13130 [agrC] activates LIU_12335 [agrA] by phosphorylation.
LIU_12335 [agrA] induces expression of LIU_12335 [agrA] and LIU_13130 [agrC].
Oxygen activates LIU_08165 [ciaH].
LIU_08165 [ciaH] activates LIU_08160 [ciaR] by phosphorylation.
LIU_12335 [agrA] induces expression of LIU_12325 [blpA].
LIU_13060 [luxS] is linked to R-THMF (relation type not given).

## Genes
LIU_03050: tagatose-bisphosphate aldolase [K01635; EC 4.1.2.40]
LIU_10565: tagatose-bisphosphate aldolase [K01635; EC 4.1.2.40]
LIU_13360: anthranilate synthase component I [K01657; EC 4.1.3.27]
LIU_13355: anthranilate synthase component II [K01658; EC 4.1.3.27]
LIU_09300: branched-chain amino acid transport system ATP-binding protein [K01995]
LIU_09310: branched-chain amino acid transport system permease protein [K01997]
LIU_09305: branched-chain amino acid transport system permease protein [K01998]
LIU_09315: branched-chain amino acid transport system substrate-binding protein [K01999]
LIU_00830: peptide/nickel transport system ATP-binding protein [K02031]
LIU_00825: peptide/nickel transport system ATP-binding protein [K02032]
LIU_00820: peptide/nickel transport system permease protein [K02033]
LIU_00810: peptide/nickel transport system substrate-binding protein [K02035]
LIU_10945: preprotein translocase subunit SecA [K03070; EC 7.4.2.8]
LIU_12800: preprotein translocase subunit SecE [K03073]
LIU_11100: preprotein translocase subunit SecG [K03075]
LIU_00925: preprotein translocase subunit SecY [K03076]
LIU_10310: signal recognition particle subunit SRP54 [K03106; EC 3.6.5.4]
LIU_00790: fused signal recognition particle receptor [K03110]
LIU_00255: preprotein translocase subunit YajC [K03210]
LIU_13060: S-ribosylhomocysteine lyase [K07173; EC 4.4.1.21]
LIU_13130: two-component system, LytTR family, sensor histidine kinase AgrC [K07706; EC 2.7.13.3]
LIU_12335: transcriptional regulator [K07707]
LIU_12355: oligopeptide transport system ATP-binding protein [K10823]
LIU_08165: two-component system, OmpR family, sensor histidine kinase CiaH [K14982; EC 2.7.13.3]
LIU_08160: two-component system, OmpR family, response regulator CiaR [K14983]
LIU_12380: oligopeptide transport system substrate-binding protein [K15580]
LIU_12370: oligopeptide transport system permease protein [K15581]
LIU_12365: oligopeptide transport system permease protein [K15582]
LIU_12360: oligopeptide transport system ATP-binding protein [K15583]
LIU_00040: amino acid permease [K20265]
LIU_12325: ATP-binding cassette, subfamily C, bacteriocin exporter [K20344]
LIU_14025: regulatory protein [K20381]

This pathway is Quorum sensing - Enterococcus durans.
KEGG pathway edu02024
Class: Cellular Processes > Cellular community - prokaryotes
